L-lysine biosynthesis via DAP pathway in Salinimonas sediminis

Class: Amino-acid biosynthesis. Proteins placed by automatic annotation (unreviewed entries).

Sub-pathway: (S)-tetrahydrodipicolinate from L-aspartate
Step 1 of 4: aspartate kinase (EC 2.7.2.4). Genes: lysC (D0Y50_03060, A0A346NIS8)
  L-aspartate + ATP = 4-phospho-L-aspartate + ADP [RHEA:23776]
Step 1 of 4: aspartate kinase (EC 2.7.2.4); homoserine dehydrogenase (EC 1.1.1.3). Genes: D0Y50_14910 (A0A346NPS5)
  L-aspartate + ATP = 4-phospho-L-aspartate + ADP [RHEA:23776]
  L-homoserine + NAD(+) = L-aspartate 4-semialdehyde + NADH + H(+) [RHEA:15757]
  L-homoserine + NADP(+) = L-aspartate 4-semialdehyde + NADPH + H(+) [RHEA:15761]
Step 2 of 4: aspartate-semialdehyde dehydrogenase (EC 1.2.1.11). Genes: asd (D0Y50_11890, A0A346NN82), asd (D0Y50_12305, A0A346NNF6)
  L-aspartate 4-semialdehyde + phosphate + NADP(+) = 4-phospho-L-aspartate + NADPH + H(+) [RHEA:24284]
Step 3 of 4: 4-hydroxy-tetrahydrodipicolinate synthase (EC 4.3.3.7). Genes: dapA (D0Y50_10775, A0A346NMN7)
  L-aspartate 4-semialdehyde + pyruvate = (2S,4S)-4-hydroxy-2,3,4,5-tetrahydrodipicolinate + H2O + H(+) [RHEA:34171]
Step 4 of 4: 4-hydroxy-tetrahydrodipicolinate reductase (EC 1.17.1.8). Genes: dapB (D0Y50_06685, A0A346NKM7)
  (S)-2,3,4,5-tetrahydrodipicolinate + NADP(+) + H2O = (2S,4S)-4-hydroxy-2,3,4,5-tetrahydrodipicolinate + NADPH + H(+) [RHEA:35331]
  (S)-2,3,4,5-tetrahydrodipicolinate + NAD(+) + H2O = (2S,4S)-4-hydroxy-2,3,4,5-tetrahydrodipicolinate + NADH + H(+) [RHEA:35323]

Sub-pathway: LL-2,6-diaminopimelate from (S)-tetrahydrodipicolinate (succinylase route)
Step 1 of 3: 2,3,4,5-tetrahydropyridine-2,6-dicarboxylate N-succinyltransferase (EC 2.3.1.117). Genes: dapD (D0Y50_04340, A0A346NJG0)
  (S)-2,3,4,5-tetrahydrodipicolinate + succinyl-CoA + H2O = (S)-2-succinylamino-6-oxoheptanedioate + CoA [RHEA:17325]
Step 3 of 3: succinyl-diaminopimelate desuccinylase (EC 3.5.1.18). Genes: dapE (D0Y50_07115, A0A346NKU8), dapE (D0Y50_13270, A0A346NNX6)
  N-succinyl-(2S,6S)-2,6-diaminopimelate + H2O = (2S,6S)-2,6-diaminopimelate + succinate [RHEA:22608]

Sub-pathway: DL-2,6-diaminopimelate from LL-2,6-diaminopimelate
Step 1 of 1: diaminopimelate epimerase (EC 5.1.1.7). Genes: dapF (D0Y50_18410, A0A346NRJ4)
  (2S,6S)-2,6-diaminopimelate = meso-2,6-diaminopimelate [RHEA:15393]

Sub-pathway: L-lysine from DL-2,6-diaminopimelate
Step 1 of 1: diaminopimelate decarboxylase (EC 4.1.1.20). Genes: lysA (D0Y50_18405, A0A346NRJ3)
  meso-2,6-diaminopimelate + H(+) = L-lysine + CO2 [RHEA:15101]
